Integrated stress response (ISR) signaling pathway - Chelonia mydas (green sea turtle)
KEGG pathway cmy04156
Organism: Chelonia mydas (green sea turtle) (Eukaryotes > Animals > Reptiles > Testudines)
Derived from the reference map by orthology, which does not show that the pathway is active here.
Class: Cellular Processes > Cell growth and death

Genes:
EIF2S1 (102935215): translation initiation factor 2 subunit 1 [K03237]
EIF2S2 (102932196): translation initiation factor 2 subunit 2 [K03238]
EIF2B1 (102947299): translation initiation factor eIF-2B subunit alpha [K03239]
EIF2B5 (102938436): translation initiation factor eIF-2B subunit epsilon [K03240]
EIF2B3 (102931310): translation initiation factor eIF-2B subunit gamma [K03241]
EIF2S3 (102932097): translation initiation factor 2 subunit 3 [K03242]
EIF2B4 (102940375): translation initiation factor eIF-2B subunit delta [K03680]
EIF2B2 (102941577): translation initiation factor eIF-2B subunit beta [K03754]
HSPA9 (102933229): stress-70 protein, mitochondrial [K04043]
HSPD1 (102934967): 60 kDa heat shock protein, mitochondrial [K04077; EC 5.6.1.7]
HSP90AA1 (102939370): heat shock protein HSP 90-alpha [K04079]
HSP90AB1 (102944792): heat shock protein HSP 90-beta [K04079]
ATF4 (102941988): cyclic AMP-dependent transcription factor ATF-4 [K04374]
DDIT3 (102934528): DNA damage-inducible transcript 3 protein isoform X1 [K04452]
102937275: tumor necrosis factor receptor superfamily member 6 [K04722]
102943585: tumor necrosis factor receptor superfamily member 10A isoform X4 [K04722]
PPP1CB (102929648): serine/threonine-protein phosphatase PP1-beta catalytic subunit isoform X1 [K06269; EC 3.1.3.16]
PPP1CA (102931057): serine/threonine-protein phosphatase PP1-alpha catalytic subunit isoform X1 [K06269; EC 3.1.3.16]
102937166: serine/threonine-protein phosphatase PP1-alpha catalytic subunit [K06269; EC 3.1.3.16]
PPP1CC (102937635): serine/threonine-protein phosphatase PP1-gamma catalytic subunit [K06269; EC 3.1.3.16]
MTOR (102947284): serine\/threonine-protein kinase mTOR isoform X5 [K07203; EC 2.7.11.1]
RPTOR (102940371): regulatory associated protein of mTOR [K07204]
CHAC1 (102939990): glutathione-specific gamma-glutamylcyclotransferase 1 [K07232; EC 4.3.2.7]
CHAC2 (102947633): glutathione-specific gamma-glutamylcyclotransferase 2 isoform X2 [K07232; EC 4.3.2.7]
MLST8 (102941169): target of rapamycin complex subunit LST8 [K08266]
DDIT4 (102940467): DNA-damage-inducible transcript 4 [K08270]
102944349: gamma-aminobutyric acid receptor-associated protein-like 1 [K08341]
GABARAPL2 (102946635): gamma-aminobutyric acid receptor-associated protein-like 2 isoform X1 [K08341]
LONP1 (102939356): lon protease homolog, mitochondrial [K08675; EC 3.4.21.53]
EIF2AK3 (102932471): eukaryotic translation initiation factor 2-alpha kinase 3 isoform X1 [K08860; EC 2.7.11.1]
ATF3 (102942379): activating transcription factor 3 [K09032]
ATF5 (102943161): activating transcription factor 5 [K09044]
HSPA5 (102940886): endoplasmic reticulum chaperone BiP [K09490; EC 5.6.1.10]
PMAIP1 (102936530): phorbol-12-myristate-13-acetate-induced protein 1 [K10131]
114021291: Bcl-2-binding component 3 [K10132]
TELO2 (102941469): telomere length regulation protein TEL2 homolog isoform X2 [K11137]
KEF27_t06 (64984737): tRNA Met [K14230]
EIF2AK1 (102930275): eukaryotic translation initiation factor 2-alpha kinase 1 isoform X3 [K16194; EC 2.7.11.1]
EIF2AK2 (102934103): interferon-induced, double-stranded RNA-activated protein kinase isoform X2 [K16195; EC 2.7.11.1]
EIF2AK4 (102930385): eIF-2-alpha kinase GCN2 isoform X1 [K16196; EC 2.7.11.1]
PPP1R15B (102945567): protein phosphatase 1 regulatory subunit 15B [K17558]
TRIB3 (102943644): tribbles homolog 3 [K19518]
GRB10 (102932294): growth factor receptor-bound protein 10 [K20064]
DEPTOR (102941115): DEP domain-containing mTOR-interacting protein [K20402]
102943048: DEP domain-containing mTOR-interacting protein [K20402]
TTI1 (102930972): TELO2-interacting protein 1 homolog isoform X1 [K20403]
FGF21 (102941236): fibroblast growth factor 21 [K22429]
CHCHD2 (102939705): coiled-coil-helix-coiled-coil-helix domain-containing protein 2 [K22758]
CHCHD10 (102940835): coiled-coil-helix-coiled-coil-helix domain-containing protein 10, mitochondrial isoform X1 [K22759]
OMA1 (102937949): metalloendopeptidase OMA1, mitochondrial isoform X2 [K23010; EC 3.4.24.-]
